Nucleotide Salvage Pathway in Salinihabitans flavidus DSM 27842
Subsystem of EMBL GEMs Salinihabitans flavidus DSM 27842, a genome-scale metabolic model of Salinihabitans flavidus DSM 27842. It holds 93 reactions and 55 genes.
The model file names no subsystems; reactions are grouped by the subsystem or pathway that their identifiers have in BiGG, VMH, KEGG or MetaCyc, so a group may be only a fragment of its pathway.

- 2',3'-Cyclic UMP + H2O -> 3'-UMP + H+ in the periplasm. 2',3'-cyclic-nucleotide phosphodiesterase (UMP) (periplasm) (EC 3.1.4.16), encoded by WP_093120020.1.
- 3'-UMP + H2O -> Phosphate + Uridine in the periplasm. 3'-nucleotidase (UMP) (periplasm) (EC 3.1.3.6), encoded by WP_093120020.1.
- 2',3'-Cyclic CMP + H2O -> 3'-cmp + H+ in the periplasm. 2',3'-cyclic-nucleotide phosphodiesterase (CMP) (periplasm) (EC 3.1.4.16), encoded by WP_093120020.1.
- 3'-cmp + H2O -> Cytidine + Phosphate in the periplasm. 3'-nucleotidase (CMP) (periplasm) (EC 3.1.3.6), encoded by WP_093120020.1.
- 2',3'-Cyclic AMP + H2O -> 3'-AMP + H+ in the periplasm. 2',3'-cyclic-nucleotide phosphodiesterase (AMP) (periplasm) (EC 3.1.4.16), encoded by WP_093120020.1.
- 3'-AMP + H2O -> Adenosine + Phosphate in the periplasm. 3'-nucleotidase (AMP) (periplasm) (EC 3.1.3.6), encoded by WP_093120020.1.
- 2',3'-Cyclic GMP + H2O -> 3'-GMP + H+ in the periplasm. 2',3'-cyclic-nucleotide phosphodiesterase (GMP) (periplasm) (EC 3.1.4.16), encoded by WP_093120020.1.
- 3'-GMP + H2O -> Guanosine + Phosphate in the periplasm. 3'-nucleotidase (GMP) (periplasm) (EC 3.1.3.6), encoded by WP_093120020.1.
- AMP + ATP <-> 2 ADP in the cytosol. Adenylate kinase (EC 2.7.4.3), encoded by WP_093116445.1 or WP_093120278.1.
- AMP + GTP <-> ADP + GDP in the cytosol. Adentylate kinase (GTP) (EC 2.7.4.4), encoded by WP_093116445.1 or WP_093120278.1.
- ATP -> CAMP + Diphosphate in the cytosol. Adenylate cyclase (EC 4.6.1.1), encoded by WP_093114678.1 or WP_093119514.1.
- CAMP + H2O -> AMP + H+ in the cytosol. 3',5'-cyclic-nucleotide phosphodiesterase (EC 3.1.4.53), encoded by WP_093116242.1.
- AMP + H2O -> Adenine + Alpha-D-Ribose 5-phosphate in the cytosol. AMP nucleosidase (EC 3.2.2.4), encoded by WP_093119714.1.
- Adenine + H+ + H2O -> Hypoxanthine + Ammonium in the cytosol. Adenine deaminase (EC 3.5.4.2), encoded by WP_093119713.1.
- H2O + Hypoxanthine + NAD+ -> H+ + NADH + Xanthine in the cytosol. Hypoxanthine dehydrogenase (EC 1.17.1.4), encoded by WP_093117762.1 or WP_093119561.1 or WP_093120360.1 or WP_093120648.1 or (WP_093117979.1 and WP_093117981.1).
- Phosphate + Xanthosine <-> Alpha-D-Ribose 1-phosphate + Xanthine in the cytosol. Purine-nucleoside phosphorylase (Xanthosine) (EC 2.4.2.1), encoded by WP_093120219.1.
- Adenosine + Phosphate <-> Adenine + Alpha-D-Ribose 1-phosphate in the cytosol. Purine-nucleoside phosphorylase (Adenosine) (EC 2.4.2.1), encoded by WP_093120219.1.
- Adenine + 5-Phospho-alpha-D-ribose 1-diphosphate -> AMP + Diphosphate in the cytosol. Adenine phosphoribosyltransferase (EC 2.4.2.8), encoded by WP_093115634.1.
- Deoxyadenosine + Phosphate <-> 2-Deoxy-D-ribose 1-phosphate + Adenine in the cytosol. Purine-nucleoside phosphorylase (Deoxyadenosine) (EC 2.4.2.1), encoded by WP_093120219.1.
- Deoxyuridine + Phosphate <-> 2-Deoxy-D-ribose 1-phosphate + Uracil in the cytosol. Deoxyuridine phosphorylase (EC 2.4.2.4), encoded by WP_093120219.1.
- Deoxyguanosine + Phosphate <-> 2-Deoxy-D-ribose 1-phosphate + Guanine in the cytosol. Purine-nucleoside phosphorylase (Deoxyguanosine) (EC 2.4.2.4), encoded by WP_093120219.1.
- Deoxyinosine + Phosphate <-> 2-Deoxy-D-ribose 1-phosphate + Hypoxanthine in the cytosol. Purine-nucleoside phosphorylase (Deoxyinosine) (EC 2.4.2.4), encoded by WP_093120219.1.
- Hypoxanthine + 5-Phospho-alpha-D-ribose 1-diphosphate -> IMP + Diphosphate in the cytosol. Hypoxanthine phosphoribosyltransferase (Hypoxanthine) (EC 2.4.2.8), encoded by WP_093115828.1 or WP_093120119.1.
- H2O + IMP -> Inosine + Phosphate in the cytosol. 5'-nucleotidase (IMP) (EC 3.1.3.5), encoded by WP_093117141.1.
- Inosine + Phosphate <-> Hypoxanthine + Alpha-D-Ribose 1-phosphate in the cytosol. Purine-nucleoside phosphorylase (Inosine) (EC 2.4.2.15), encoded by WP_093120219.1.
- Guanosine + Phosphate <-> Guanine + Alpha-D-Ribose 1-phosphate in the cytosol. Purine-nucleoside phosphorylase (Guanosine) (EC 2.4.2.15), encoded by WP_093120219.1.
- Guanine + H+ + H2O -> Ammonium + Xanthine in the cytosol. Guanine deaminase (EC 3.5.4.3), encoded by WP_093116599.1.
- H2O + NAD+ + Xanthine -> H+ + NADH + Urate in the cytosol. Xanthine dehydrogenase (EC 1.17.1.4), encoded by WP_093117762.1 or WP_093118540.1 or WP_093119561.1 or WP_093120360.1 or WP_093120648.1 or (WP_093117979.1 and WP_093117981.1).
- 5-Phospho-alpha-D-ribose 1-diphosphate + Xanthine -> Diphosphate + Xanthosine 5'-phosphate in the cytosol. Xanthine phosphoribosyltransferase (EC 2.4.2.8), encoded by WP_093120119.1.
- H2O + Xanthosine 5'-phosphate -> Phosphate + Xanthosine in the cytosol. 5'-nucleotidase (XMP) (EC 3.1.3.5), encoded by WP_093117141.1 or WP_093120020.1.
- Guanine + 5-Phospho-alpha-D-ribose 1-diphosphate -> GMP + Diphosphate in the cytosol. Guanine phosphoribosyltransferase (EC 2.4.2.8), encoded by WP_093115634.1 or WP_093115828.1 or WP_093120119.1.
- ATP + GMP <-> ADP + GDP in the cytosol. Guanylate kinase (GMP:ATP) (EC 2.7.4.8), encoded by WP_093120049.1.
- GMP + H2O -> Guanosine + Phosphate in the cytosol. 5'-nucleotidase (GMP) (EC 3.1.3.5), encoded by WP_093117141.1 or WP_093120020.1.
- 5-Phospho-alpha-D-ribose 1-diphosphate + Uracil -> Diphosphate + UMP in the cytosol. Uracil phosphoribosyltransferase (EC 2.4.2.9), encoded by WP_093116842.1.
- H2O + UMP -> Phosphate + Uridine in the cytosol. 5'-nucleotidase (UMP) (EC 3.1.3.5), encoded by WP_093114621.1 or WP_093117141.1 or WP_093120020.1.
- ATP + UMP <-> ADP + UDP in the cytosol. UMP kinase (EC 2.7.4.4), encoded by WP_093115710.1 or WP_093119496.1.
- ATP + H+ + H2O -> ITP + Ammonium in the cytosol. ATP amine hydrolysis (spontaneous) (EC 3.5.4.18), spontaneous (no gene).
- AMP + ITP <-> ADP + IDP in the cytosol. Adentylate kinase (ITP), encoded by WP_093116445.1 or WP_093120278.1.
- H2O + ITP -> H+ + IMP + Diphosphate in the cytosol. Nucleoside triphosphate pyrophosphorylase (itp) (EC 3.6.1.8), encoded by WP_093114895.1.
- Cytosine + H+ + H2O -> Ammonium + Uracil in the cytosol. Cytosine deaminase (EC 3.5.4.1), encoded by WP_093117065.1.
- ATP + CMP <-> ADP + CDP in the cytosol. Cytidylate kinase (CMP) (EC 2.7.4.25), encoded by WP_093115710.1 or WP_093119496.1.
- ATP + CDP <-> ADP + CTP in the cytosol. Nucleoside-diphosphate kinase (ATP:CDP) (EC 2.7.4.6), encoded by WP_093115508.1 or WP_093120278.1.
- CTP + H2O -> CMP + H+ + Diphosphate in the cytosol. Nucleoside triphosphate pyrophosphorylase (ctp) (EC 3.6.1.8), encoded by WP_093114867.1 or WP_093117824.1.
- CDP + Reduced thioredoxin -> DCDP + H2O + Oxidized thioredoxin in the cytosol. Ribonucleoside-diphosphate reductase (CDP) (EC 1.17.4.1), encoded by WP_093114916.1 or WP_093116277.1 or WP_093118718.1 or WP_093120111.1.
- ATP + DCMP <-> ADP + DCDP in the cytosol. Cytidylate kinase (dCMP) (EC 2.7.4.25), encoded by WP_093115710.1 or WP_093119496.1.
- ATP + DCDP <-> ADP + DCTP in the cytosol. Nucleoside-diphosphate kinase (ATP:dCDP) (EC 2.7.4.6), encoded by WP_093115508.1 or WP_093120278.1.
- DCTP + H+ + H2O -> DUTP + Ammonium in the cytosol. DCTP deaminase (EC 3.5.4.13), encoded by WP_093116555.1.
- DUTP + H2O -> DUMP + H+ + Diphosphate in the cytosol. DUTP diphosphatase (EC 3.6.1.23), encoded by WP_093114650.1.
- DUMP + H2O -> Deoxyuridine + Phosphate in the cytosol. 5'-nucleotidase (dUMP) (EC 3.1.3.89), encoded by WP_093117141.1 or WP_093120020.1.
- ATP + Deoxyuridine -> ADP + DUMP + H+ in the cytosol. Deoxyuridine kinase (ATP:Deoxyuridine) (EC 2.7.1.21), no gene assigned.
- DUMP + 5,10-Methylenetetrahydrofolate -> 7,8-Dihydrofolate + DTMP in the cytosol. Thymidylate synthase (EC 2.1.1.45), encoded by WP_093119801.1.
- ATP + DTMP <-> ADP + DTDP in the cytosol. DTMP kinase (EC 2.7.4.9), encoded by WP_093120771.1.
- ATP + DTDP <-> ADP + DTTP in the cytosol. Nucleoside-diphosphate kinase (ATP:dTDP) (EC 2.7.4.6), encoded by WP_093115508.1 or WP_093120278.1.
- DTTP + H2O -> DTMP + H+ + Diphosphate in the cytosol. Nucleoside triphosphate pyrophosphorylase (dttp) (EC 3.6.1.19), encoded by WP_093117824.1.
- DTMP + H2O -> Phosphate + Thymidine in the cytosol. 5'-nucleotidase (dTMP) (EC 3.1.3.89), encoded by WP_093117141.1 or WP_093120020.1.
- ATP + Thymidine -> ADP + DTMP + H+ in the cytosol. Thymidine kinase (ATP:thymidine) (EC 2.7.1.21), no gene assigned.
- ATP + DUMP <-> ADP + DUDP in the cytosol. Uridylate kinase (dUMP) (EC 2.7.4.9), encoded by WP_093115710.1 or WP_093119496.1 or WP_093120771.1.
- ATP + DUDP <-> ADP + DUTP in the cytosol. Nucleoside-diphosphate kinase (ATP:dUDP) (EC 2.7.4.6), encoded by WP_093115508.1 or WP_093120278.1.
- DCTP + H2O -> DCMP + H+ + Diphosphate in the cytosol. Nucleoside triphosphate pyrophosphorylase (dctp) (EC 3.6.1.65), encoded by WP_093114867.1 or WP_093117824.1.
- DCMP + H2O -> Deoxycytidine + Phosphate in the cytosol. 5'-nucleotidase (dCMP) (EC 3.1.3.89), encoded by WP_093117141.1 or WP_093120020.1.
- Deoxycytidine + H+ + H2O -> Deoxyuridine + Ammonium in the cytosol. Deoxycytidine deaminase (EC 3.5.4.5), encoded by WP_093116838.1.
- 2 GTP -> 2 Diphosphate + Cyclic diguanosine monophosphate in the cytosol. Diguanylate cyclase, encoded by WP_093115810.1 or WP_093116242.1 or WP_093116497.1 or WP_093116916.1 or WP_093118638.1 or WP_093118686.1 or WP_093118805.1 or WP_093119204.1 or WP_093120134.1 or WP_093120345.1 or WP_093120604.1.
- GTP + H+ + H2O -> Ammonium + XTP in the cytosol. GTP amine hydrolysis (spontaneous), spontaneous (no gene).
- H2O + XTP -> H+ + Diphosphate + Xanthosine 5'-phosphate in the cytosol. Nucleoside triphosphate pyrophosphorylase (xtp) (EC 3.6.1.66), encoded by WP_093114895.1.
- H2O + 5-Phosphoguanylyl(3->5)guanosine -> 2 GMP + H+ in the cytosol. Linear diguanylate phosphodiesterase, no gene assigned.
- ATP + GDP <-> ADP + GTP in the cytosol. Nucleoside-diphosphate kinase (ATP:GDP) (EC 2.7.4.6), encoded by WP_093115508.1 or WP_093120278.1.
- ATP + UDP <-> ADP + UTP in the cytosol. Nucleoside-diphosphate kinase (ATP:UDP) (EC 2.7.4.6), encoded by WP_093115508.1 or WP_093120278.1.
- H2O + UTP -> H+ + Diphosphate + UMP in the cytosol. Nucleoside triphosphate pyrophosphorylase (utp) (EC 3.6.1.8), encoded by WP_093117824.1.
- ATP + H+ + Nicotinate D-ribonucleotide <-> Deamino-NAD+ + Diphosphate in the cytosol. Nicotinate-nucleotide adenylyltransferase (EC 2.7.7.18), encoded by WP_093119145.1.
- CMP + H2O -> Cytidine + Phosphate in the cytosol. 5'-nucleotidase (CMP) (EC 3.1.3.91), encoded by WP_093114621.1 or WP_093117141.1 or WP_093120020.1.
- Cytidine + H+ + H2O -> Ammonium + Uridine in the cytosol. Cytidine deaminase (EC 3.5.4.5), encoded by WP_093116838.1.
- AMP + H2O -> Adenosine + Phosphate in the cytosol. 5'-nucleotidase (AMP) (EC 3.1.3.5), encoded by WP_093117141.1 or WP_093120020.1.
- Adenosine + H+ + H2O -> Inosine + Ammonium in the cytosol. Adenosine deaminase (EC 3.5.4.4), encoded by WP_093116840.1.
- Adenosine + ATP -> ADP + AMP + H+ in the cytosol. Adenosine kinase (EC 2.7.1.74), encoded by WP_093120278.1 or WP_093120446.1.
- GTP + H2O -> GMP + H+ + Diphosphate in the cytosol. Nucleoside triphosphate pyrophosphorylase (gtp) (EC 3.6.1.8), encoded by WP_093114867.1 or WP_093117824.1.
- ATP + H2O -> AMP + H+ + Diphosphate in the cytosol. Nucleoside triphosphate pyrophosphorylase (atp) (EC 3.6.1.8), encoded by WP_093117824.1.
- ADP + Reduced thioredoxin -> DADP + H2O + Oxidized thioredoxin in the cytosol. Ribonucleoside-diphosphate reductase (ADP) (EC 1.17.4.1), encoded by WP_093114916.1 or WP_093116277.1 or WP_093118718.1 or WP_093120111.1.
- ATP + DAMP <-> ADP + DADP in the cytosol. Deoxyadenylate kinase (EC 2.7.4.3), encoded by WP_093114882.1 or WP_093116445.1 or WP_093120278.1.
- ATP + DADP <-> ADP + DATP in the cytosol. Nucleoside-diphosphate kinase (ATP:dADP) (EC 2.7.4.6), encoded by WP_093115508.1 or WP_093120278.1.
- DATP + H+ + H2O -> DITP + Ammonium in the cytosol. DATP amine hydrolysis (spontaneous), spontaneous (no gene).
- DITP + H2O -> DIMP + H+ + Diphosphate in the cytosol. Nucleoside triphosphate pyrophosphorylase (ditp) (EC 3.6.1.66), encoded by WP_093114895.1.
- DIMP + H2O -> Deoxyinosine + Phosphate in the cytosol. 5'-nucleotidase (dIMP), encoded by WP_093117141.1.
- DATP + H2O -> DAMP + H+ + Diphosphate in the cytosol. Nucleoside triphosphate pyrophosphorylase (datp) (EC 3.6.1.19), encoded by WP_093117824.1.
- DAMP + H2O -> Deoxyadenosine + Phosphate in the cytosol. 5'-nucleotidase (dAMP) (EC 3.1.3.89), encoded by WP_093117141.1 or WP_093120020.1.
- Deoxyadenosine + H+ + H2O -> Deoxyinosine + Ammonium in the cytosol. Deoxyadenosine deaminase (EC 3.5.4.4), encoded by WP_093116840.1.
- GDP + Reduced thioredoxin -> DGDP + H2O + Oxidized thioredoxin in the cytosol. Ribonucleoside-diphosphate reductase (GDP) (EC 1.17.4.1), encoded by WP_093114916.1 or WP_093116277.1 or WP_093118718.1 or WP_093120111.1.
- ATP + DGMP <-> ADP + DGDP in the cytosol. Deoxyguanylate kinase (dGMP:ATP) (EC 2.7.4.8), encoded by WP_093120049.1.
- ATP + DGDP <-> ADP + DGTP in the cytosol. Nucleoside-diphosphate kinase (ATP:dGDP) (EC 2.7.4.6), encoded by WP_093115508.1 or WP_093120278.1.
- DGTP + H2O -> DGMP + H+ + Diphosphate in the cytosol. Nucleoside triphosphate pyrophosphorylase (dgtp) (EC 3.6.1.19), encoded by WP_093114867.1 or WP_093117824.1.
- DGMP + H2O -> Deoxyguanosine + Phosphate in the cytosol. 5'-nucleotidase (dGMP) (EC 3.1.3.89), encoded by WP_093117141.1 or WP_093120020.1.
- DGTP + H2O -> Deoxyguanosine + Inorganic triphosphate in the cytosol. Nucleoside triphosphate tripolyhydrolase (EC 3.1.5.1), encoded by WP_093117049.1.
- Reduced thioredoxin + UDP -> DUDP + H2O + Oxidized thioredoxin in the cytosol. Ribonucleoside-diphosphate reductase (UDP) (EC 1.17.4.1), encoded by WP_093114916.1 or WP_093116277.1 or WP_093118718.1 or WP_093120111.1.
- GTP + Flavodoxin (reduced) - obsolete -> DGTP + H2O + Flavodoxin (oxidized) - obsolete in the cytosol. Ribonucleoside-triphosphate reductase (GTP) (flavodoxin), no gene assigned.